Glycolysis in Conidiobolus coronatus NRRL 28638

Class: Carbohydrate degradation. Proteins placed by automatic annotation (unreviewed entries).

Sub-pathway: D-glyceraldehyde 3-phosphate and glycerone phosphate from D-glucose
Step 1 of 4: hexokinase (EC 2.7.1.1). Genes: CONCODRAFT_78213 (A0A137P9P8)
  a D-hexose + ATP = a D-hexose 6-phosphate + ADP + H(+) [RHEA:22740]
  D-fructose + ATP = D-fructose 6-phosphate + ADP + H(+) [RHEA:16125]
Step 2 of 4: glucose-6-phosphate isomerase (EC 5.3.1.9). Genes: pgi (CONCODRAFT_81060, A0A137PHL1)
  alpha-D-glucose 6-phosphate = beta-D-fructose 6-phosphate [RHEA:11816]
Step 3 of 4: 6-phosphofructokinase (EC 2.7.1.11). Genes: CONCODRAFT_10577 (A0A137NXM1)
  beta-D-fructose 6-phosphate + ATP = beta-D-fructose 1,6-bisphosphate + ADP + H(+) [RHEA:16109]
Step 4 of 4: fructose-bisphosphate aldolase (EC 4.1.2.13). Genes: CONCODRAFT_5711 (A0A137P973)
  beta-D-fructose 1,6-bisphosphate = D-glyceraldehyde 3-phosphate + dihydroxyacetone phosphate [RHEA:14729]

Sub-pathway: D-glyceraldehyde 3-phosphate from glycerone phosphate
Step 1 of 1: triose-phosphate isomerase (EC 5.3.1.1). Genes: CONCODRAFT_77386 (A0A137PE96)
  D-glyceraldehyde 3-phosphate = dihydroxyacetone phosphate [RHEA:18585]

Sub-pathway: pyruvate from D-glyceraldehyde 3-phosphate
Step 1 of 5: glyceraldehyde-3-phosphate dehydrogenase (phosphorylating) (EC 1.2.1.12); glyceraldehyde-3-phosphate dehydrogenase (NAD(P)(+)) (phosphorylating) (EC 1.2.1.59). Genes: CONCODRAFT_16839 (A0A137P945)
  D-glyceraldehyde 3-phosphate + phosphate + NAD(+) = (2R)-3-phospho-glyceroyl phosphate + NADH + H(+) [RHEA:10300]
Step 3 of 5: phosphoglycerate mutase (2,3-diphosphoglycerate-dependent) (EC 5.4.2.11); phosphoglycerate mutase (2,3-diphosphoglycerate-independent) (EC 5.4.2.12). Genes: CONCODRAFT_78682 (A0A137P6Y1)
  (2R)-2-phosphoglycerate = (2R)-3-phosphoglycerate [RHEA:15901]
Step 4 of 5: phosphopyruvate hydratase (EC 4.2.1.11). Genes: CONCODRAFT_45992 (A0A137PHD1)
  (2R)-2-phosphoglycerate = phosphoenolpyruvate + H2O [RHEA:10164]
Step 5 of 5: pyruvate kinase (EC 2.7.1.40). Genes: CONCODRAFT_9921 (A0A137NZ51)
  pyruvate + ATP = phosphoenolpyruvate + ADP + H(+) [RHEA:18157]

Not placed at a step:
Other members. Genes: CONCODRAFT_79032 (A0A137P4U2)
